Pyruvate metabolism in Staphylococcus cohnii subsp cohnii 532
Subsystem of AGORA2 Staphylococcus cohnii subsp cohnii 532, a genome-scale metabolic model of Staphylococcus cohnii subsp cohnii 532, version 2.01. It holds 20 reactions and 25 genes.

1. aldehyde dehydrogenase (aminoacetaldehyde, nad[c]) (AACGLYDH), EC 1.2.1.3
   Aminoacetaldehyde + H2O + NAD+ ⇌ Glycine + 2 H+ + NADH  (cytosol)
   Genes: Staphylococcus_cohnii_subsp_cohnii_532__.RAST.CDS.2603 or Staphylococcus_cohnii_subsp_cohnii_532__.RAST.CDS.103

2. 2-Oxogluterate synthase (AKGS), EC 1.2.4.2, 1.8.1.4, 2.3.1.61
   CO2 + NADH + Succinyl-CoA → 2-Oxoglutarate + CoA + NAD+  (cytosol)
   Genes: Staphylococcus_cohnii_subsp_cohnii_532__.RAST.CDS.1911 or Staphylococcus_cohnii_subsp_cohnii_532__.RAST.CDS.1912

3. alcohol dehydrogenase (glycerol) (ALCD19), EC 1.1.1.1
   D-Glyceraldehyde + H+ + NADH ⇌ Glycerol + NAD+  (cytosol)
   Genes: Staphylococcus_cohnii_subsp_cohnii_532__.RAST.CDS.1630 or Staphylococcus_cohnii_subsp_cohnii_532__.RAST.CDS.2164

4. Dihydroxyacetone phosphotransferase (DHAPT), EC 2.7.1.121
   glycerone + Phosphoenolpyruvate → Dihydroxyacetone phosphate + Pyruvate  (cytosol)
   Genes: Staphylococcus_cohnii_subsp_cohnii_532__.RAST.CDS.354 or Staphylococcus_cohnii_subsp_cohnii_532__.RAST.CDS.354 or Staphylococcus_cohnii_subsp_cohnii_532__.RAST.CDS.353 or Staphylococcus_cohnii_subsp_cohnii_532__.RAST.CDS.352

5. D-Lactate Dehydrogenase (LDH_D), EC 1.1.1.28
   D-lactate + NAD+ ⇌ H+ + NADH + Pyruvate  (cytosol)
   Genes: Staphylococcus_cohnii_subsp_cohnii_532__.RAST.CDS.2110

6. pyruvate formate lyase (PFL), EC 2.3.1.54
   CoA + Pyruvate → Acetyl-CoA + Formate  (cytosol)
   Genes: Staphylococcus_cohnii_subsp_cohnii_532__.RAST.CDS.2460 or Staphylococcus_cohnii_subsp_cohnii_532__.RAST.CDS.2461

7. Acetyl-CoA:carbon-dioxide ligase (ADP-forming) (ACCOACL), EC 6.4.1.2
   Acetyl-CoA + Carboxybiotin-carboxyl-carrier protein → Holocarboxylase (biotin covalent bound to Lys residue of apoC) + Malonyl-CoA  (cytosol)
   Genes: Staphylococcus_cohnii_subsp_cohnii_532__.RAST.CDS.1545 and Staphylococcus_cohnii_subsp_cohnii_532__.RAST.CDS.1546

8. phosphotransacetylase (PTAr), EC 2.3.1.8
   Acetyl-CoA + phosphate ⇌ Acetyl phosphate + CoA  (cytosol)
   Genes: Staphylococcus_cohnii_subsp_cohnii_532__.RAST.CDS.293

9. acetate kinase (ACKr), EC 2.7.2.1
   Acetate + ATP ⇌ Acetyl phosphate + ADP  (cytosol)
   Genes: Staphylococcus_cohnii_subsp_cohnii_532__.RAST.CDS.1533

10. acylphosphatase (2) (ACYP_2), EC 3.6.1.7
   Acetyl phosphate + H2O → Acetate + H+ + phosphate  (cytosol)
   Genes: Staphylococcus_cohnii_subsp_cohnii_532__.RAST.CDS.1930

11. pyruvate oxidase (POX), EC 1.2.2.2
   H2O + Pyruvate + Ubiquinone-8 → Acetate + CO2 + Ubiquinol-8  (cytosol)
   Genes: Staphylococcus_cohnii_subsp_cohnii_532__.RAST.CDS.2076 or Staphylococcus_cohnii_subsp_cohnii_532__.RAST.CDS.2076

12. pyruvate decarboxylase (PYRDC), EC 4.1.1.1
   H+ + Pyruvate → Acetaldehyde + CO2  (cytosol)
   Genes: Staphylococcus_cohnii_subsp_cohnii_532__.RAST.CDS.2248

13. Hydroxyacylglutathione Hydrolase (GLYOX), EC 3.1.2.6
   H2O + (R)-S-lactoylglutathionate(1-) → Reduced glutathione + H+ + D-lactate  (cytosol)
   Genes: Staphylococcus_cohnii_subsp_cohnii_532__.RAST.CDS.1797

14. D-Lactate dehydrogenase irreversible (D_LACD), EC 1.1.2.4, 1.1.2.5
   2 Ferricytochrome c + D-lactate → 2 Ferrocytochrome C + 2 H+ + Pyruvate  (cytosol)
   Genes: Staphylococcus_cohnii_subsp_cohnii_532__.RAST.CDS.2110

15. D-lactate dehydrogenase (LDH_D2), EC 1.1.2.4
   D-lactate + Ubiquinone-8 → Pyruvate + Ubiquinol-8  (cytosol)
   Genes: Staphylococcus_cohnii_subsp_cohnii_532__.RAST.CDS.2110

16. Lactaldehyde Dehydrogenase (LCADi), EC 1.2.1.22
   H2O + (S)-lactaldehyde + NAD+ → 2 H+ + L-lactate + NADH  (cytosol)
   Genes: Staphylococcus_cohnii_subsp_cohnii_532__.RAST.CDS.2247 or Staphylococcus_cohnii_subsp_cohnii_532__.RAST.CDS.2034

17. L-Lactate dehydrogenase, irreversible (L_LACD)
   2 Ferricytochrome c + L-lactate → 2 Ferrocytochrome C + 2 H+ + Pyruvate  (cytosol)
   Genes: Staphylococcus_cohnii_subsp_cohnii_532__.RAST.CDS.1418 or Staphylococcus_cohnii_subsp_cohnii_532__.RAST.CDS.2160

18. L-Lactate dehydrogenase (ubiquinone) (L_LACD2), EC 1.1.2.3
   L-lactate + Ubiquinone-8 → Pyruvate + Ubiquinol-8  (cytosol)
   Genes: Staphylococcus_cohnii_subsp_cohnii_532__.RAST.CDS.1418 or Staphylococcus_cohnii_subsp_cohnii_532__.RAST.CDS.2160

19. L-Lactate dehydrogenase (menaquinone) (L_LACD3), EC 1.1.2.3
   L-lactate + Menaquinone 8 → Menaquinol 8 + Pyruvate  (cytosol)
   Genes: Staphylococcus_cohnii_subsp_cohnii_532__.RAST.CDS.2160 or Staphylococcus_cohnii_subsp_cohnii_532__.RAST.CDS.1418

20. Malic Enzyme (NADP) (ME2), EC 1.1.1.40
   L-malate + NADP+ → CO2 + NADPH + Pyruvate  (cytosol)
   Genes: Staphylococcus_cohnii_subsp_cohnii_532__.RAST.CDS.1544

Genes: Staphylococcus_cohnii_subsp_cohnii_532__.RAST.CDS.2603, Staphylococcus_cohnii_subsp_cohnii_532__.RAST.CDS.103, Staphylococcus_cohnii_subsp_cohnii_532__.RAST.CDS.1545, Staphylococcus_cohnii_subsp_cohnii_532__.RAST.CDS.1546, Staphylococcus_cohnii_subsp_cohnii_532__.RAST.CDS.1533, Staphylococcus_cohnii_subsp_cohnii_532__.RAST.CDS.1930, Staphylococcus_cohnii_subsp_cohnii_532__.RAST.CDS.1911, Staphylococcus_cohnii_subsp_cohnii_532__.RAST.CDS.1912, Staphylococcus_cohnii_subsp_cohnii_532__.RAST.CDS.1630, Staphylococcus_cohnii_subsp_cohnii_532__.RAST.CDS.2164, Staphylococcus_cohnii_subsp_cohnii_532__.RAST.CDS.354, Staphylococcus_cohnii_subsp_cohnii_532__.RAST.CDS.353, Staphylococcus_cohnii_subsp_cohnii_532__.RAST.CDS.352, Staphylococcus_cohnii_subsp_cohnii_532__.RAST.CDS.2110, Staphylococcus_cohnii_subsp_cohnii_532__.RAST.CDS.1797, Staphylococcus_cohnii_subsp_cohnii_532__.RAST.CDS.2247, Staphylococcus_cohnii_subsp_cohnii_532__.RAST.CDS.2034, Staphylococcus_cohnii_subsp_cohnii_532__.RAST.CDS.1418, Staphylococcus_cohnii_subsp_cohnii_532__.RAST.CDS.2160, Staphylococcus_cohnii_subsp_cohnii_532__.RAST.CDS.1544, Staphylococcus_cohnii_subsp_cohnii_532__.RAST.CDS.2460, Staphylococcus_cohnii_subsp_cohnii_532__.RAST.CDS.2461, Staphylococcus_cohnii_subsp_cohnii_532__.RAST.CDS.2076, Staphylococcus_cohnii_subsp_cohnii_532__.RAST.CDS.293, Staphylococcus_cohnii_subsp_cohnii_532__.RAST.CDS.2248